DTDP-L-rhamnose biosynthesis in Prevotella nigrescens CC14M

Class: Carbohydrate biosynthesis. Proteins placed by automatic annotation (unreviewed entries).

Member: dTDP-4-dehydrorhamnose 3,5-epimerase (EC 5.1.3.13). Genes: HMPREF1173_00805 (V8CQ63)
  dTDP-4-dehydro-6-deoxy-alpha-D-glucose = dTDP-4-dehydro-beta-L-rhamnose [RHEA:16969]
Member: dTDP-4-dehydrorhamnose reductase (EC 1.1.1.133). Genes: HMPREF1173_00931 (V8CPX2)
  dTDP-beta-L-rhamnose + NADP(+) = dTDP-4-dehydro-beta-L-rhamnose + NADPH + H(+) [RHEA:21796]
